Pathway: Ubiquinone and other terpenoid-quinone biosynthesis - Antiquaquibacter oligotrophicus
KEGG pathway aog00130
Organism: Antiquaquibacter oligotrophicus (Prokaryotes > Bacteria > Actinomycetota > Antiquaquibacter)
Genes are placed on KEGG's reference pathway by orthology. The organism may not use every step.
Class: Metabolism > Metabolism of cofactors and vitamins

Ubiquinone (UQ), also called coenzyme Q, and plastoquinone (PQ) are electron carriers in oxidative phosphorylation and photosynthesis, respectively. The quinoid nucleus of ubiquinone is derived from the shikimate pathway; 4-hydroxybenzoate is directly formed from chorismate in bacteria, while it can be formed from either chorismate or tyrosine in yeast. The following biosynthesis of terpenoid moiety involves reactions of prenylation, decarboxylation, and three hydroxylations alternating with three methylations. The order of these reactions are somewhat different between bacteria and yeast. Phylloquinone (vitamin K1), menaquinone (vitamin K2), and tocopherol (vitamin E) are fat-soluble vitamins. Phylloquinone is a compound present in all photosynthetic plants serving as a cofactor for photosystem I-mediated electron transport. Menaquinone is an obligatory component of the electron-transfer pathway in bacteria.

Menaquinone biosynthesis, chorismate (+ polyprenyl-PP) => menaquinol (module M00116, partly present)
1. Chorismate <=> Isochorismate (R01717, EC 5.4.4.2). Catalysed by isochorismate synthase: LH407_09125.
2. Isochorismate => 2-Succinyl-5-enolpyruvyl-6-hydroxy-3-cyclohexene-1-carboxylate. Isochorismate + 2-Oxoglutarate <=> 2-Succinyl-5-enolpyruvyl-6-hydroxy-3-cyclohexene-1-carboxylate + CO2 (R08165, EC 2.2.1.9). Catalysed by 2-succinyl-5-enolpyruvyl-6-hydroxy-3-cyclohexene-1-carboxylate synthase: menD (LH407_09115).
3. 2-Succinyl-5-enolpyruvyl-6-hydroxy-3-cyclohexene-1-carboxylate => (1R,6R)-6-Hydroxy-2-succinylcyclohexa-2,4-diene-1-carboxylate. Reaction R08166. No gene is listed for this step.
4. (1R,6R)-6-Hydroxy-2-succinylcyclohexa-2,4-diene-1-carboxylate => 2-Succinylbenzoate. 2-Succinylbenzoate + H2O <=> (1R,6R)-6-Hydroxy-2-succinylcyclohexa-2,4-diene-1-carboxylate (R04031, EC 4.2.1.113). Catalysed by o-succinylbenzoate synthase: LH407_09045.
5. 2-Succinylbenzoate => 2-Succinylbenzoyl-CoA. ATP + 2-Succinylbenzoate + CoA <=> AMP + Diphosphate + 2-Succinylbenzoyl-CoA (R04030, EC 6.2.1.26). Catalysed by o-succinylbenzoate---CoA ligase: LH407_09060.
6. 2-Succinylbenzoyl-CoA <=> 1,4-Dihydroxy-2-naphthoyl-CoA. 2-Succinylbenzoyl-CoA <=> 1,4-Dihydroxy-2-naphthoyl-CoA + H2O (R07263, EC 4.1.3.36). Catalysed by naphthoate synthase: LH407_09055.
7. 1,4-Dihydroxy-2-naphthoyl-CoA => 1,4-Dihydroxy-2-naphthoate. Reaction R07262. No gene is listed for this step.
8. 1,4-Dihydroxy-2-naphthoate + all-trans-Polyprenyl diphosphate => Demethylmenaquinol. all-trans-Polyprenyl diphosphate + 1,4-Dihydroxy-2-naphthoate <=> Demethylmenaquinol + Diphosphate + CO2 (R10757, EC 2.5.1.74). Catalysed by 1,4-dihydroxy-2-naphthoate polyprenyltransferase: LH407_09070.
9. Demethylmenaquinol => Menaquinol. Demethylmenaquinol + S-Adenosyl-L-methionine <=> Menaquinol + S-Adenosyl-L-homocysteine (R09736, EC 2.1.1.163). Catalysed by demethylmenaquinone methyltransferase / 2-methoxy-6-polyprenyl-1,4-benzoquinol methylase: LH407_09130.

Further reactions
- 2-Methoxy-6-all-trans-polyprenyl-1,4-benzoquinol => 5-Methoxy-2-methyl-3-(all-trans-polyprenyl)benzene-1,4-diol. S-Adenosyl-L-methionine + 2-Methoxy-6-all-trans-polyprenyl-1,4-benzoquinol <=> S-Adenosyl-L-homocysteine + 5-Methoxy-2-methyl-3-(all-trans-polyprenyl)benzene-1,4-diol (R09737, EC 2.1.1.201). Catalysed by demethylmenaquinone methyltransferase / 2-methoxy-6-polyprenyl-1,4-benzoquinol methylase: LH407_09130.
- 2-Polyprenyl-6-methoxy-1,4-benzoquinone + S-Adenosyl-L-methionine <=> 2-Polyprenyl-3-methyl-6-methoxy-1,4-benzoquinone + S-Adenosyl-L-homocysteine (R08774). Catalysed by demethylmenaquinone methyltransferase / 2-methoxy-6-polyprenyl-1,4-benzoquinol methylase: LH407_09130.
